5-methoxycarbonylmethyl-2-thiouridine-tRNA biosynthesis in Aspergillus sclerotiicarbonarius CBS 121057

Class: tRNA modification. Proteins placed by automatic annotation (unreviewed entries).

Member: molybdopterin-synthase adenylyltransferase (EC 2.7.7.80); molybdopterin synthase sulfurtransferase (EC 2.8.1.11). Genes: uba4 (BO78DRAFT_212195, A0A319E3S5)
  [molybdopterin-synthase sulfur-carrier protein]-C-terminal Gly-Gly + ATP + H(+) = [molybdopterin-synthase sulfur-carrier protein]-C-terminal Gly-Gly-AMP + diphosphate [RHEA:43616]
  [molybdopterin-synthase sulfur-carrier protein]-C-terminal Gly-Gly-AMP + S-sulfanyl-L-cysteinyl-[cysteine desulfurase] + AH2 = [molybdopterin-synthase sulfur-carrier protein]-C-terminal-Gly-aminoethanethioate + L-cysteinyl-[cysteine desulfurase] + A + AMP + 2 H(+) [RHEA:48612]
Member: tRNA carboxymethyluridine synthase (EC 2.3.1.311). Genes: BO78DRAFT_336499 (A0A319EL08)
  uridine(34) in tRNA + acetyl-CoA + S-adenosyl-L-methionine + H2O = 5-(carboxymethyl)uridine(34) in tRNA + 5'-deoxyadenosine + L-methionine + CoA + 2 H(+) [RHEA:61020]
Other members. Genes: BO78DRAFT_423035 (A0A319DVV7), NCS6 (BO78DRAFT_398497, A0A319E4J1), BO78DRAFT_341934 (A0A319EK79), BO78DRAFT_383158 (A0A319EN60), NCS2 (BO78DRAFT_364016, A0A319EWM1), BO78DRAFT_113284 (A0A319FHK5)
